Photorhabdus akhurstii 0805-P2R
===============================

Carbohydrate-active enzymes of this genome, by CAZy family (locus or protein name [GenBank protein]).
Taxonomy ID: 171438
Lineage: cellular organisms; Bacteria; Pseudomonadati; Pseudomonadota; Gammaproteobacteria; Enterobacterales; Morganellaceae; Photorhabdus
Glycoside Hydrolases (GH) in 36 proteins; GlycosylTransferases (GT) in 49 proteins; Carbohydrate Esterases (CE) in 3 proteins; Auxiliary Activitys (AA) in 1 proteins; Carbohydrate-Binding Modules (CBM) in 11 proteins

GH1
  GU833_03260 [XHX63804.1]
GH3
  GU833_05980 (NagZ) [XHX64284.1]
GH4
  GU833_05600 [XHX64215.1]
  GU833_01765 [XHX63532.1]
GH5
  GU833_15755 (RavA) [XHX65989.1]
GH13
  GU833_01655 (CycA) [XHX63512.1]
  GU833_08085 (TreC) [XHX64646.1]
GH16
  GU833_08670 [XHX64742.1]
  GU833_01645 [XHX63510.1]
GH18
  GU833_03215 [XHX63796.1]
  GU833_04120 [XHX63953.1]
GH18+CBM5
  GU833_03045 [XHX63764.1]
GH20
  GU833_22460 [XHX67143.1]
GH23
  GU833_21360 [XHX66957.1]
  GU833_21650 (MltC) [XHX67008.1]
  GU833_05195 [XHX64143.1]
  GU833_08240 (MltF) [XHX64673.1]
  GU833_18980 (SltY) [XHX66542.1]
GH23+CBM50+CBM50
  GU833_20695 (MltD) [XHX66843.1]
GH24
  GU833_15590 [XHX65961.1]
  GU833_10970 [XHX65144.1]
  GU833_06375 [XHX64351.1]
GH30
  GU833_03255 [XHX63803.1]
GH36
  GU833_20290 [XHX67508.1]
GH39
  GU833_10555 [XHX65071.1]
  GU833_10550 [XHX65070.1]
GH73
  GU833_12560 [XHX65432.1]
  GU833_01380 (FlgJ) [XHX63465.1]
GH77
  GU833_17740 (MalQ) [XHX66325.1]
GH102
  GU833_19375 (MltA) [XHX66613.1]
GH135
  GU833_15720 (AtpI) [XHX67450.1]
GHnc
  GU833_21145 [XHX67519.1]
GT1
  GU833_00565 [XHX63324.1]
  GU833_00570 [XHX63325.1]
GT2
  GU833_05135 (ArnC) [XHX64133.1]
  GU833_15030 [XHX65863.1]
  GU833_15190 [XHX65895.1]
  GU833_15020 [XHX65861.1]
  GU833_15055 [XHX65868.1]
  GU833_09580 [XHX64891.1]
  GU833_18635 [XHX66481.1]
  GU833_14940 [XHX65845.1]
GT4
  GU833_14935 [XHX65844.1]
  GU833_14925 [XHX65842.1]
  GU833_15225 [XHX65902.1]
  GU833_06660 [XHX64399.1]
  GU833_15170 [XHX65891.1]
  GU833_15175 [XHX65892.1]
  GU833_17660 (WaaB) [XHX66310.1]
  GU833_15210 [XHX65899.1]
  GU833_15215 [XHX65900.1]
GT8
  GU833_15160 [XHX65889.1]
GT9
  GU833_15165 [XHX65890.1]
  GU833_15145 (RfaC) [XHX65886.1]
  GU833_15180 (RfaQ) [XHX65893.1]
  GU833_15140 (RfaF) [XHX65885.1]
  GU833_21100 [XHX66917.1]
GT19
  GU833_19565 (LpxB) [XHX66645.1]
GT25
  GU833_06740 [XHX64409.1]
  GU833_06695 [XHX64406.1]
GT26
  GU833_13860 (RffM) [XHX65661.1]
GT28
  GU833_09210 (MurG) [XHX64833.1]
GT30
  GU833_15185 (WaaA) [XHX65894.1]
GT32
  GU833_06700 [XHX64407.1]
  GU833_15630 [XHX65967.1]
GT35
  GU833_17745 (MalP) [XHX66326.1]
GT51
  GU833_11310 (MtgA) [XHX65203.1]
  GU833_20410 (MrcB) [XHX66796.1]
  GU833_22630 (PbpC) [XHX67167.1]
  GU833_15965 (MrcA) [XHX66024.1]
GT56
  GU833_13870 [XHX65663.1]
GT73
  GU833_01920 [XHX63561.1]
GT81
  GU833_20085 [XHX66736.1]
GT83
  GU833_05120 (ArnT) [XHX64130.1]
GT119
  GU833_09215 (FtsW) [XHX64834.1]
  GU833_22285 (MrdB) [XHX67116.1]
GT120
  GU833_13865 (WzyE) [XHX65662.1]
GT121
  GU833_15205 (RfaL) [XHX65898.1]
  GU833_06665 (fragment) [XHX64400.1]
  GU833_06670 (fragment) [XHX64401.1]
GTnc
  GU833_15220 [XHX65901.1]
CE9
  GU833_20140 [XHX66747.1]
  GU833_22415 (NagA) [XHX67134.1]
CE11
  GU833_09180 (LpxC) [XHX64828.1]
AA10
  GU833_03710 [XHX67316.1]
CBM2+GH18
  GU833_01340 (FlgB) [XHX63457.1]
CBM5+GH18
  GU833_04105 [XHX63950.1]
CBM41+CBM48+GH13
  GU833_16015 (PulA) [XHX66034.1]
CBM48+GH13
  GU833_01700 [XHX63520.1]
CBM50
  GU833_02500 (MepM) [XHX63664.1]
  GU833_19750 (NlpD) [XHX66675.1]
CBM92
  GU833_11800 [XHX65297.1]
  GU833_11805 [XHX65298.1]